Gne
Organism: Rattus norvegicus (translated from human by orthology)
Identifier: A0A0G2K7T2

Regulation collected from pathway and interaction resources:
1. A0A0G2JSI8 regulates transcription of Gne [HTRIdb; PMID 20610535]
2. Foxp3 regulates transcription of Gne [HTRIdb; PMID 20554955]
3. Binding partners, no direction known: A6HJK0 [HuRI, IntAct; PMID 32296183, 32814053]